EMBL GEMs Bacillus ligniniphilus L1: Exchange and demand reactions
Organism: Bacillus ligniniphilus L1
173 reactions.

Boundary reactions, extracellular space, both ways: D-Glucose; H2O; 2-Dehydro-D-gluconate; H+; 2-Phosphoglycolate; 3,4-Dihydroxybenzoate; L-Leucine; 3 Hydroxyphenylacetic acid; 3-Methylbutanoic acid; L-alanine-D-glutamate-meso-2,6-diaminoheptanedioate; 4-Hydroxybenzaldehyde; L-Alanine; Chloride; L-alanine-D-glutamate-meso-2,6-diaminoheptanedioate-D-alanine; 5-Methylthio-D-ribose; L-Arabinose; L Arabinitol; 4-Aminobutanoate; Acetaldehyde; N-Acetyl-D-glucosamine; Acetate; Choline; N-Acetylneuraminate; Phosphate; Ammonium; Acetamide; L-Malate; D-Alanyl-D-alanine; D-Alanine; Glycine; L-Arginine; Cys-Gly; Maltose; Maltotriose; N-Acetyl-D-glucosamine(anhydrous)N-Acetylmuramic acid; Fe3+; L-Lysine; L-Phenylalanine; Potassium; L-Proline; Beta-Alanine; Methanol; R R 2 3 Butanediol; Butanol; Butanesulfonate; Butanesulfonate; Butyrate (n-C4:0); Benzyl alcohol; Benzoate; Calcium; 1,5-Diaminopentane; Catechol; Citrate; Magnesium; Mn2+; Co2+; Zinc; Succinate; Formate; Oxalate; CO2; Cu2+; Cu+; Cyanate; O2; L-Glutamate; Cytidine; Decanoate (n-C10:0); Deoxycytidine; Dodecanoate (n-C12:0); 2-Dehydro-3-deoxy-D-gluconate; Dimethyl sulfide; Dimethyl sulfoxide; Deoxyribose; D-Serine; D-Galacturonate; Hexadecanoate (n-C16:0); Hexadecenoate (n-C16:1); Octadecanoate (n-C18:0); Tetradecanoate (n-C14:0); Ethanolamine; Ethanesulfonate; Ethanesulfonate; Ethanol; H2; Fe2+; D-Fructose; Fumarate; Sn-Glycero-3-phosphoethanolamine; D-Galactose; D-Galactarate; Galactitol; D-Glucosamine; Reduced glutathione; D-Gluconate; D Gluconate; D-Glucuronate; Glycine betaine; Glycerol; Oxidized glutathione; Hydrogen peroxide; Guanine; Hydrogen sulfide; Protoheme; Hexanesulfonate; L-Histidine; 4-Hydroxyphenylacetate; Hypoxanthine; Taurine; L-Idonate; L-Isoleucine; Myo-Inositol; Isethionic acid; Isethionate; D-Malate; Two linked disacharide pentapeptide murein units (uncrosslinked, middle of chain); Two disacharide linked murein units, pentapeptide crosslinked tetrapeptide (A2pm->D-ala) (middle of chain); Two disacharide linked murein units, pentapeptide corsslinked tripeptide (A2pm->A2pm) (middle of chain); Three linked disacharide pentapeptide murein units (uncrosslinked, middle of chain); Three disacharide linked murein units (pentapeptide crosslinked tetrapeptide (A2pm->D-ala) tetrapeptide corsslinked tetrapeptide (A2pm->D-ala)) (middle of chain); Two disacharide linked murein units, tetrapeptide corsslinked tetrapeptide (A2pm->D-ala) (middle of chain); Three disacharide linked murein units (tetrapeptide crosslinked tetrapeptide (A2pm->D-ala) & tetrapeptide corsslinked tetrapeptide (A2pm->D-ala)) (middle of chain); Two linked disacharide pentapeptide and tetrapeptide murein units (uncrosslinked, middle of chain); Two linked disacharide tetrapeptide murein units (uncrosslinked, middle of chain); Two linked disacharide tetrapeptide and tripeptide murein units (uncrosslinked, middle of chain); Two linked disacharide pentapeptide and tripeptide murein units (uncrosslinked, middle of chain); Melibiose; L-Methionine; L Methionine S oxide; D-Mannitol; Molybdate; Undecaprenyl-diphospho-N-acetylmuramoyl-(N-acetylglucosamine)-L-ala-D-glu-meso-2,6-diaminopimeloyl-D-ala-D-ala; Undecaprenyl diphosphate; Methanesulfonate; Nitrite; Nitrate; Nitric oxide; Uridine; Octanoate (n-C8:0); Phenylacetic acid; Phthiocerol dimycocerosate A (Mtb); (R)-Pantothenate; Propionate (n-C3:0); Putrescine; Pullulan (n=1200 repeat units, alpha-1,4 and alph-1,6 bounds); P-methyltoluene; Pyruvate; Sulfate; L-Tryptophan; L-Tyrosine.
Boundary reactions, extracellular space, both ways: L-Valine; Raffinose; Spermidine; D-Ribose; D-Sorbitol; Sulfite; Sulfur; Sucrose; Sulfoacetate; Sulfoacetate; L-tartrate; Thiamin; Thymidine; Trehalose; Thiosulfate; Tetradecenoate (n-C14:1); Undecaprenyl phosphate; Uracil.
Boundary reactions, cytosol, leaves the system: P-Cresol; 5'-deoxyribose; Bis-molybdopterin guanine dinucleotide; (2R,4S)-2-methyl-2,3,3,4-tetrahydroxytetrahydrofuran; Siroheme.